Organism: Mageeibacillus indolicus UPII9-5, genome GCF_000025225.2 (Clostridia); 1 of 3 orthologous groups of one pathway present.

- ThrC, Threonine synthase (COG0498; EC 4.2.3.1): HMPREF0868_RS05795 (WP_012993787.1, 580 aa)
Not found in this genome: ThrB (COG0083), SrkA (COG2334)

Pathway or system: Threonine biosynthesis.
